Organism: Beta vulgaris
Source: MapMan bin assignment (PLAZA 5.0)

Genes assigned to this bin (1):
- EL10Ac3g06198

MapMan bin: Protein homeostasis > proteolysis > metallopeptidase activities > aminopeptidase activities > M24-class methionyl aminopeptidase (MAP2)
Identifier: 19.4.5.6.2
Parent bin: Protein homeostasis > proteolysis > metallopeptidase activities > aminopeptidase activities
